Acarbose and validamycin biosynthesis - Methylocaldum szegediense
KEGG pathway msze00525
Organism: Methylocaldum szegediense (Prokaryotes > Bacteria > other Gammaproteobacteria > Methylocaldum)
Projected from a reference pathway through KEGG orthologs, so not all of it need apply to this organism.
Class: Metabolism > Biosynthesis of other secondary metabolites

Reactions:
* D-Glucose 1-phosphate => dTDP-glucose. dTTP + D-Glucose 1-phosphate <=> Diphosphate + dTDP-glucose (R02328, EC 2.7.7.24). Catalysed by glucose-1-phosphate thymidylyltransferase: rfbA (MSZNOR_3874).
* dTDP-glucose => dTDP-4-oxo-6-deoxy-D-glucose. dTDP-glucose <=> dTDP-4-oxo-6-deoxy-D-glucose + H2O (R06513, EC 4.2.1.46). Catalysed by dTDP-glucose 4,6-dehydratase: rffG (MSZNOR_3875).

Compounds on the reference map, across all species:
D-Glucose 1-phosphate; dTDP-glucose; dTDP-4-amino-4,6-dideoxy-D-glucose; Acarbose; dTDP-4-oxo-6-deoxy-D-glucose; Validamycin A; 2-epi-5-epi-Valiolone; 2-epi-5-epi-Valiolone 7-phosphate; 5-epi-Valiolone 7-phosphate; 5-epi-Valiolone; 2-Keto-5-epi-valiolone; Valienone; Valienone 7-phosphate; Salbostatin; Cetoniacytone A; Validoxylamine A; alpha-D-Sedoheptulopyranose 7-phosphate; Acarbose 7IV-phosphate; 5-epi-Valiolol 7-phosphate; 1-epi-Valienol 7-phosphate; 1,7-Diphospho-1-epi-valienol; NDP-1-epi-valienol 7-phosphate; dTDP-acarviose-7-phosphate; 1-epi-Valienol 1-phosphate; NDP-1-epi-valienol; Salbostatin 6'-phosphate; Validamine 7-phosphate; Validone 7-phosphate; Validoxylamine A 7'-phosphate; 2-Amino-5-epi-valiolone; 2-Aminovalienone; Cetoniacytone B; Validamycin B; Valienol 1-phosphate; GDP-valienol; Valienol 7-phosphate

Related pathways:
* Pentose phosphate pathway; Amino sugar and nucleotide sugar metabolism
